Organism: Lotus japonicus
Source: MapMan bin assignment (PLAZA 5.0)

Genes assigned to this bin (1):
- Lj3g0009286

MapMan bin: RNA processing > organelle machinery > RNA modification > C-to-U RNA editing > PPR-type RNA editing factor activities > RNA editing factor (CRR22)
Identifier: 16.11.3.3.4.45
Parent bin: RNA processing > organelle machinery > RNA modification > C-to-U RNA editing > PPR-type RNA editing factor activities
